Protein translocation > chloroplast > inner envelope TIC translocation system > redox regulon complex
Zostera marina, MapMan bin assignment (PLAZA 5.0)

Identifier: 23.1.3.5
Parent bin: Protein translocation > chloroplast > inner envelope TIC translocation system
Child terms with annotated genes: Protein translocation > chloroplast > inner envelope TIC translocation system > redox regulon complex > component Tic32 (1); Protein translocation > chloroplast > inner envelope TIC translocation system > redox regulon complex > component Tic55 (4); Protein translocation > chloroplast > inner envelope TIC translocation system > redox regulon complex > component Tic62 (1)

Protein translocation > chloroplast > inner envelope TIC translocation system > redox regulon complex > component Tic32 (1):
Zosma06g22830

Protein translocation > chloroplast > inner envelope TIC translocation system > redox regulon complex > component Tic55 (4):
Zosma03g06200, Zosma03g06230, Zosma480g00020, Zosma480g00030

Protein translocation > chloroplast > inner envelope TIC translocation system > redox regulon complex > component Tic62 (1):
- Zosma03g28210
